XMP biosynthesis via de novo pathway in Eimeria mitis

Class: Purine metabolism. Proteins placed by automatic annotation (unreviewed entries).

Sub-pathway: XMP from IMP
Step 1 of 1: IMP dehydrogenase (EC 1.1.1.205). Genes: EMH_0027350 (U6JXJ4)
  IMP + NAD(+) + H2O = XMP + NADH + H(+) [RHEA:11708]
